A KEGG organism pathway
Organism: Antechinus flavipes (yellow-footed antechinus) (Eukaryotes > Animals > Mammals > other Metatheria)
Genes are placed on KEGG's reference pathway by orthology. The organism may not use every step.

Interactions and regulation (reference wiring, genes placed by orthology):
Key: -> activation, -| inhibition, => induced expression, =| repressed expression, --- binding, -+- dissociation, ..> indirect effect, -/- lost interaction, ... state change.
MDM2/127538796 [MDM2] -| TP53
EP300/CREBBP -| TP53
PSMC1 -| RB1

Genes:
PKM (127551836): pyruvate kinase PKM isoform X1 [K00873; EC 2.7.1.40]
PIK3CA (127552891): phosphatidylinositol 4,5-bisphosphate 3-kinase catalytic subunit alpha isoform isoform X1 [K00922; EC 2.7.1.153]
PIK3CB (127554245): phosphatidylinositol 4,5-bisphosphate 3-kinase catalytic subunit beta isoform [K00922; EC 2.7.1.153]
PIK3CD (127555896): phosphatidylinositol 4,5-bisphosphate 3-kinase catalytic subunit delta isoform [K00922; EC 2.7.1.153]
CDK1 (127552134): cyclin-dependent kinase 1 [K02087; EC 2.7.11.22, 2.7.11.23]
CDK4 (127538222): cyclin-dependent kinase 4 [K02089; EC 2.7.11.22]
CDK6 (127537888): cyclin-dependent kinase 6 [K02091; EC 2.7.11.22]
127540677: V-type proton ATPase subunit d 1-like [K02146]
ATP6V0D2 (127544253): V-type proton ATPase subunit d 2 [K02146]
BAD (127540994): bcl2-associated agonist of cell death [K02158]
BAX (127556582): apoptosis regulator BAX [K02159]
CASP3 (127542048): caspase-3 [K02187; EC 3.4.22.56]
CDK2 (127564952): cyclin-dependent kinase 2 isoform X1 [K02206; EC 2.7.11.22]
CHEK1 (127554847): serine/threonine-protein kinase Chk1 [K02216; EC 2.7.11.1]
POLB (127548273): DNA polymerase beta [K02330; EC 2.7.7.7, 4.2.99.-]
NFKB1 (127541094): nuclear factor NF-kappa-B p105 subunit isoform X1 [K02580]
PIK3R2 (127545225): phosphatidylinositol 3-kinase regulatory subunit beta [K02649]
PIK3R1 (127558297): phosphatidylinositol 3-kinase regulatory subunit alpha isoform X1 [K02649]
PIK3R3 (127563398): phosphatidylinositol 3-kinase regulatory subunit gamma isoform X1 [K02649]
HRAS (127540068): GTPase HRas [K02833]
PSMC1 (127549413): 26S proteasome regulatory subunit T2 [K03062]
TBPL2 (127549557): TATA box-binding protein-like 2 [K03120]
TBPL1 (127562232): TATA box-binding protein-like 1 [K03120]
TBP (127562469): TATA-box-binding protein [K03120]
GTF2A2 (127551307): transcription initiation factor TFIIA small subunit [K03123]
GTF2B (127563102): transcription initiation factor TFIIB [K03124]
GTF2E1 (127554115): transcription initiation factor TFIIE subunit alpha [K03136]
GTF2E2 (127540438): transcription initiation factor TFIIE subunit beta [K03137]
GTF2H1 (127541268): general transcription factor IIH subunit 1 [K03141]
127548563: LOW QUALITY PROTEIN: general transcription factor IIH subunit 1-like [K03141]
GTF2H2 (127559045): general transcription factor IIH subunit 2 [K03142]
GTF2H3 (127545396): general transcription factor IIH subunit 3 [K03143]
GTF2H4 (127561044): general transcription factor IIH subunit 4 [K03144]
LTBR (127539280): lymphotoxin beta receptor TNFR superfamily member 3 [K03159]
TRADD (127547929): tumor necrosis factor receptor type 1-associated DEATH domain protein [K03171]
TRAF1 (127550532): TNF receptor-associated factor 1 [K03172]
TRAF2 (127549124): TNF receptor-associated factor 2 isoform X1 [K03173; EC 2.3.2.27]
TRAF3 (127549887): TNF receptor-associated factor 3 [K03174]
127554775: LOW QUALITY PROTEIN: cell division cycle protein 20 homolog [K03363]
CDC20 (127563462): cell division cycle protein 20 homolog isoform X1 [K03363]
SKP2 (127556614): S-phase kinase-associated protein 2 [K03875]
C3 (127544864): complement C3 [K03990]
CCR3 (127564707): C-C chemokine receptor type 3 [K04178]
CCR4 (127564193): C-C chemokine receptor type 4 [K04179]
127564552: C-C chemokine receptor type 5-like [K04180]
127564643: C-C chemokine receptor type 5-like [K04180]
127563968: C-C chemokine receptor type 8-like [K04183]
127543087: cAMP-dependent protein kinase catalytic subunit alpha [K04345; EC 2.7.11.11]
PRKACA (127544835): cAMP-dependent protein kinase catalytic subunit alpha [K04345; EC 2.7.11.11]
127548938: cAMP-dependent protein kinase catalytic subunit alpha-like [K04345; EC 2.7.11.11]
PRKACB (127563015): cAMP-dependent protein kinase catalytic subunit beta isoform X1 [K04345; EC 2.7.11.11]
GRB2 (127560474): growth factor receptor-bound protein 2 [K04364]
MAPK1 (127545795): mitogen-activated protein kinase 1 isoform X1 [K04371; EC 2.7.11.24]
MAPK3 (127556083): mitogen-activated protein kinase 3 [K04371; EC 2.7.11.24]
ATF4 (127538329): LOW QUALITY PROTEIN: cyclic AMP-dependent transcription factor ATF-4 [K04374]
SRF (127561769): serum response factor isoform X1 [K04378]
RAC1 (127564510): ras-related C3 botulinum toxin substrate 1 [K04392]
CDC42 (127555744): cell division control protein 42 homolog isoform X1 [K04393]
127564730: cell division control protein 42 homolog [K04393]
CASP8 (127553228): caspase-8 isoform X1 [K04398; EC 3.4.22.61]
MAPKAPK2 (127562627): MAP kinase-activated protein kinase 2 [K04443; EC 2.7.11.1]
JUN (127563247): transcription factor Jun [K04448]
ATF2 (127554549): cyclic AMP-dependent transcription factor ATF-2 [K04450]
TP53 (127560870): cellular tumor antigen p53 isoform X1 [K04451]
NFKB2 (127551517): nuclear factor NF-kappa-B p100 subunit [K04469]
EP300 (127538400): histone acetyltransferase p300 isoform X1 [K04498; EC 2.3.1.48]
CREBBP (127542170): CREB-binding protein [K04498; EC 2.3.1.48]
CCND1 (127539835): G1/S-specific cyclin-D1 [K04503]
127541249: transforming protein RhoA-like isoform X1 [K04513]
127549354: transforming protein RhoA-like [K04513]
RHOA (127554850): transforming protein RhoA [K04513]
RBL1 (127550410): retinoblastoma-like protein 1 [K04681]
CDKN2B (127545332): cyclin-dependent kinase 4 inhibitor B [K04685]
STAT3 (127560120): signal transducer and activator of transcription 3 isoform X1 [K04692]
IRF9 (127551086): interferon regulatory factor 9 isoform X1 [K04693]
NFKBIA (127549751): NF-kappa-B inhibitor alpha [K04734]
RELA (127540746): transcription factor p65 isoform X1 [K04735]
IL6ST (127557536): interleukin-6 receptor subunit beta isoform X1 [K05060]
IRF3 (127556561): interferon regulatory factor 3 [K05411]
ACTN1 (127549669): alpha-actinin-1 isoform X1 [K05699]
ACTN4 (127556156): alpha-actinin-4 isoform X1 [K05699]
SRC (127550415): proto-oncogene tyrosine-protein kinase Src isoform X1 [K05704; EC 2.7.10.2]
PXN (127545548): paxillin [K05760]
GSN (127550536): gelsolin isoform X1 [K05768]
SCIN (127564230): scinderin [K05768]
LYN (127543855): tyrosine-protein kinase Lyn isoform X1 [K05854; EC 2.7.10.2]
SYK (127538436): tyrosine-protein kinase SYK isoform X1 [K05855; EC 2.7.10.2]
CREB1 (127553178): cyclic AMP-responsive element-binding protein 1 isoform X1 [K05870]
RBPJ (127541926): recombining binding protein suppressor of hairless isoform X1 [K06053]
RBPJL (127548853): recombining binding protein suppressor of hairless-like protein [K06053]
KAT2A (127560129): histone acetyltransferase KAT2A isoform X1 [K06062; EC 2.3.1.48]
127555063: histone deacetylase 2-like [K06067; EC 3.5.1.98]
HDAC1 (127555505): histone deacetylase 1 [K06067; EC 3.5.1.98]
HDAC2 (127562109): histone deacetylase 2 [K06067; EC 3.5.1.98]
RB1 (127555178): retinoblastoma-associated protein isoform X1 [K06618]
CDKN1B (127539369): cyclin-dependent kinase inhibitor 1B [K06624]
CDKN1A (127561515): cyclin-dependent kinase inhibitor 1 [K06625]
CCNE2 (127544298): G1/S-specific cyclin-E2 isoform X1 [K06626]
CCNE1 (127550660): G1/S-specific cyclin-E1 isoform X1 [K06626]
CCNA2 (127541195): cyclin-A2 [K06627]
CCNA1 (127555246): cyclin-A1 isoform X1 [K06627]
YWHAE (127558846): 14-3-3 protein epsilon isoform X1 [K06630]
127538796: E3 ubiquitin-protein ligase Mdm2-like [K06643; EC 2.3.2.27]
MDM2 (127564477): E3 ubiquitin-protein ligase Mdm2 isoform X1 [K06643; EC 2.3.2.27]
MAD1L1 (127563986): mitotic spindle assembly checkpoint protein MAD1 [K06679]
127561112: BOLA class I histocompatibility antigen, alpha chain BL3-7-like [K06751]
127561627: DLA class I histocompatibility antigen, A9/A9 alpha chain-like isoform X1 [K06751]
127561629: patr class I histocompatibility antigen, B-2 alpha chain-like isoform X1 [K06751]
127561733: class I histocompatibility antigen, Gogo-OKO alpha chain-like isoform X1 [K06751]
IKBKG (127542289): NF-kappa-B essential modulator isoform X1 [K07210]
127537819: GTPase NRas-like [K07827]
127537860: GTPase NRas-like [K07827]
127538037: ras-like protein [K07827]
127538119: ras-like protein [K07827]
127538128: LOW QUALITY PROTEIN: ras-like protein [K07827]
127538787: ras-like protein [K07827]
127538953: ras-like protein [K07827]
127539191: ras-like protein [K07827]
127539349: GTPase NRas-like [K07827]
127539435: ras-like protein [K07827]
127539441: ras protein let-60-like [K07827]
127541495: ras-like protein [K07827]
127564364: ras-like protein [K07827]
127564665: ras-like protein [K07827]
KRAS (127564806): GTPase KRas isoform X1 [K07827]
127564858: GTPase KRas-like [K07827]
127564890: ras-like protein [K07827]
127564892: GTPase NRas-like [K07827]
127538788: GTPase NRas-like [K07828]
127538790: GTPase NRas-like [K07828]
127538791: GTPase NRas-like [K07828]
127538792: GTPase NRas-like [K07828]
127538794: GTPase NRas-like [K07828]
127541494: ras-like protein [K07828]
NRAS (127559280): GTPase NRas [K07828]
RASA2 (127553001): Ras GTPase-activating protein 2 [K08053]
HPN (127556115): hepsin [K08665; EC 3.4.21.106]
CREB5 (127539046): cyclic AMP-responsive element-binding protein 5 isoform X1 [K09047]
CREB3L2 (127538146): cyclic AMP-responsive element-binding protein 3-like protein 2 [K09048]
CREB3L1 (127539809): cyclic AMP-responsive element-binding protein 3-like protein 1 [K09048]
CREB3 (127540403): cyclic AMP-responsive element-binding protein 3 [K09048]
CREB3L3 (127544947): cyclic AMP-responsive element-binding protein 3-like protein 3 isoform X1 [K09048]
CREB3L4 (127559872): cyclic AMP-responsive element-binding protein 3-like protein 4 [K09048]
ATF6B (127561098): cyclic AMP-dependent transcription factor ATF-6 beta isoform X1 [K09049]
REL (127548111): proto-oncogene c-Rel isoform X1 [K09254]
IRF7 (127541173): interferon regulatory factor 7 isoform X1 [K09447]
DNAJA3 (127542087): DnaJ homolog subfamily A member 3 [K09504]
TRAF5 (127562587): TNF receptor-associated factor 5 [K09849]
CCND2 (127539247): G1/S-specific cyclin-D2 [K10151]
CCND3 (127561736): G1/S-specific cyclin-D3 isoform X1 [K10152]
UBE3A (127553724): ubiquitin-protein ligase E3 A [K10587; EC 2.3.2.26]
DDB1 (127539823): DNA damage-binding protein 1 [K10610]
UBR4 (127555770): E3 ubiquitin-protein ligase UBR4 [K10691; EC 2.3.2.27]
JAK1 (127563200): tyrosine-protein kinase JAK1 isoform X1 [K11217; EC 2.7.10.2]
JAK3 (127545236): tyrosine-protein kinase JAK3 [K11218; EC 2.7.10.2]
127560121: signal transducer and activator of transcription 5A [K11223]
127560124: signal transducer and activator of transcription 5B isoform X1 [K11224]
127558978: histone H2B subacrosomal variant-like [K11252]
127560814: histone H2B type 2-E [K11252]
127560816: histone H2B type 2-E-like [K11252]
127559145: histone H4 [K11254]
HDAC3 (127550037): histone deacetylase 3 [K11404; EC 3.5.1.98]
HDAC8 (127553288): histone deacetylase 8 [K11405; EC 3.5.1.98]
HDAC6 (127542451): histone deacetylase 6 [K11407; EC 3.5.1.98]
HDAC7 (127537824): histone deacetylase 7 [K11408; EC 3.5.1.98]
HDAC9 (127564337): histone deacetylase 9 [K11409; EC 3.5.1.98]
HDAC11 (127553223): histone deacetylase 11 [K11418; EC 3.5.1.98]
DDX3X (127553913): ATP-dependent RNA helicase DDX3X [K11594; EC 5.6.2.7]
CHD4 (127538986): chromodomain-helicase-DNA-binding protein 4 [K11643; EC 5.6.2.-]
USP7 (127539359): ubiquitin carboxyl-terminal hydrolase 7 [K11838; EC 3.4.19.12]
DLG1 (127558287): disks large homolog 1 isoform X1 [K12076]
EGR2 (127552125): E3 SUMO-protein ligase EGR2 [K12496]
EGR3 (127548334): early growth response protein 3 isoform X1 [K12497]
BAK1 (127561143): bcl-2 homologous antagonist/killer isoform X1 [K14021]
VDAC3 (127548278): voltage-dependent anion-selective channel protein 3 [K15041]
VAC14 (127547656): vacuole morphology and inheritance protein 14 [K15305]
127548554: ran-specific GTPase-activating protein-like [K15306]
SND1 (127539193): staphylococcal nuclease domain-containing protein 1 [K15979]
SCRIB (127544636): protein scribble [K16175]
EIF2AK2 (127548654): interferon-induced, double-stranded RNA-activated protein kinase [K16195; EC 2.7.11.1]
YWHAZ (127544337): 14-3-3 protein zeta/delta [K16197]
YWHAQ (127548618): 14-3-3 protein theta [K16197]
YWHAB (127548860): 14-3-3 protein beta/alpha [K16197]
YWHAH (127545717): 14-3-3 protein eta isoform X1 [K16198]
YWHAG (127558652): 14-3-3 protein gamma [K16198]
RBL2 (127550708): retinoblastoma-like protein 2 isoform X1 [K16332]
HDAC10 (127538837): histone deacetylase 10 [K18671; EC 3.5.1.98]

This pathway is Viral carcinogenesis - Antechinus flavipes (yellow-footed antechinus).
KEGG pathway afz05203
Class: Human Diseases > Cancer: overview

There is a strong association between viruses and the development of human malignancies. We now know that at least six human viruses, Epstein-Barr virus (EBV), hepatitis B virus (HBV), hepatitis C virus (HCV), human papilloma virus (HPV), human T-cell lymphotropic virus (HTLV-1) and Kaposi's associated sarcoma virus (KSHV) contribute to 10-15% of the cancers worldwide. Via expression of many potent oncoproteins, these tumor viruses promote an aberrant cell-proliferation via modulating cellular cell-signaling pathways and escape from cellular defense system such as blocking apoptosis. Human tumor virus oncoproteins can also disrupt pathways that are necessary for the maintenance of the integrity of host cellular genome. Viruses that encode such activities can contribute to initiation as well as progression of human cancers.
